L-tryptophan biosynthesis in Glycomyces buryatensis

Class: Amino-acid biosynthesis. Proteins placed by automatic annotation (unreviewed entries).

Sub-pathway: L-tryptophan from chorismate
Step 1 of 5: anthranilate synthase (EC 4.1.3.27). Genes: FAB82_22340 (A0A4S8Q4Q2)
  chorismate + L-glutamine = anthranilate + pyruvate + L-glutamate + H(+) [RHEA:21732]
Step 2 of 5: anthranilate phosphoribosyltransferase (EC 2.4.2.18). Genes: trpD (FAB82_19415, A0A4S8Q7A6)
  N-(5-phospho-beta-D-ribosyl)anthranilate + diphosphate = 5-phospho-alpha-D-ribose 1-diphosphate + anthranilate [RHEA:11768]
Step 3 of 5: phosphoribosylanthranilate isomerase (EC 5.3.1.24). Genes: trpF (FAB82_07325, A0A4S8QLF5)
  N-(5-phospho-beta-D-ribosyl)anthranilate = 1-(2-carboxyphenylamino)-1-deoxy-D-ribulose 5-phosphate [RHEA:21540]
Step 4 of 5: indole-3-glycerol-phosphate synthase (EC 4.1.1.48). Genes: trpC (FAB82_24140, A0A4S8PTA9)
  1-(2-carboxyphenylamino)-1-deoxy-D-ribulose 5-phosphate + H(+) = (1S,2R)-1-C-(indol-3-yl)glycerol 3-phosphate + CO2 + H2O [RHEA:23476]
Step 5 of 5: tryptophan synthase (EC 4.2.1.20). Genes: trpB (FAB82_24145, A0A4S8PTC0), trpA (FAB82_24150, A0A4S8PTG1)
  (1S,2R)-1-C-(indol-3-yl)glycerol 3-phosphate + L-serine = D-glyceraldehyde 3-phosphate + L-tryptophan + H2O [RHEA:10532]
